Organism: Salimicrobium jeotgali MJ3, genome GCF_001685435.2 (Bacilli); 14 of 15 orthologous groups of one pathway present.

- AccA, Acetyl-CoA carboxylase alpha subunit (COG0825; EC 6.4.1.2): AAV35_RS04705 (WP_008591433.1, 320 aa)
- AccB, Biotin carboxyl carrier protein (COG0511): AAV35_RS05765 (WP_008588909.1, 172 aa)
- AccD, Acetyl-CoA carboxylase beta subunit (COG0777; EC 6.4.1.2): AAV35_RS04700 (WP_008591435.1, 290 aa)
- FabD, Malonyl CoA-acyl carrier protein transacylase (COG0331; EC 2.3.1.39): AAV35_RS07315 (WP_008587961.1, 311 aa)
- FabH, 3-oxoacyl-[acyl-carrier-protein] synthase III (COG0332; EC 2.3.1.41;EC 2.3.1.180): AAV35_RS09345 (WP_008590102.1, 312 aa)
- FabG, 3-oxoacyl-[acyl-carrier-protein] reductase (COG1028; EC 1.1.1.100): AAV35_RS00080 (WP_008590310.1, 289 aa), AAV35_RS00670 (WP_008592120.1, 248 aa), AAV35_RS00855 (WP_008592046.1, 257 aa), AAV35_RS01330 (WP_008589146.1, 244 aa), AAV35_RS03990 (WP_008587329.1, 251 aa), AAV35_RS06535 (WP_008587644.1, 244 aa), AAV35_RS06630 (WP_008587681.1, 255 aa), AAV35_RS06875 (WP_008587784.1, 231 aa), AAV35_RS07310 (WP_008587960.1, 246 aa), AAV35_RS07865 (WP_008589623.1, 253 aa), AAV35_RS09775 (WP_008592213.1, 252 aa), AAV35_RS10395 (WP_008588377.1, 259 aa), AAV35_RS10925 (WP_008588153.1, 246 aa), AAV35_RS12155 (WP_008590957.1, 262 aa)
- FabA, 3-hydroxymyristoyl/3-hydroxydecanoyl-[acyl carrier protein] dehydratase (COG0764; EC 4.2.1.59): AAV35_RS02360 (WP_008590444.1, 140 aa)
- FabI, Enoyl-[acyl-carrier-protein] reductase (COG0623; EC 1.3.1.9): AAV35_RS09225 (WP_008590055.1, 258 aa)
- FabB, 3-oxoacyl-[acyl-carrier-protein] synthase (COG0304; EC 2.3.1.41): AAV35_RS09340 (WP_008590101.1, 413 aa), AAV35_RS11165 (WP_008588053.1, 410 aa)
- PaaJ, Acetyl-CoA acetyltransferase (COG0183; EC 2.3.1.9): AAV35_RS02165 (WP_008590513.1, 395 aa), AAV35_RS03670 (WP_008587186.1, 392 aa), AAV35_RS12440 (WP_008591120.1, 378 aa)
- FadB, 3-hydroxyacyl-CoA dehydrogenase (COG1250; EC 1.1.1.35): AAV35_RS02170 (WP_008590512.1, 281 aa), AAV35_RS03665 (WP_008587184.1, 799 aa), AAV35_RS11080 (WP_008588091.1, 330 aa), AAV35_RS11695 (WP_008590647.1, 295 aa)
- CaiD, Enoyl-CoA hydratase/carnithine racemase (COG1024; EC 4.2.1.17;EC 4.2.1.149): AAV35_RS03665 (WP_008587184.1, 799 aa), AAV35_RS04895 (WP_008588618.1, 255 aa), AAV35_RS07595 (WP_008589735.1, 247 aa), AAV35_RS08645 (WP_008592409.1, 260 aa), AAV35_RS09645 (WP_008592252.1, 255 aa), AAV35_RS11685 (WP_008590643.1, 262 aa)
- CaiA, Acyl-CoA dehydrogenase (COG1960; EC 1.3.99.-): AAV35_RS02175 (WP_008590511.1, 378 aa), AAV35_RS02180 (WP_008590510.1, 379 aa), AAV35_RS03675 (WP_008587188.1, 593 aa), AAV35_RS08335 (WP_008592281.1, 502 aa), AAV35_RS08670 (WP_008592418.1, 380 aa), AAV35_RS10400 (WP_008588375.1, 409 aa), AAV35_RS11690 (WP_008590645.1, 391 aa), AAV35_RS12140 (WP_008590961.1, 380 aa)
- AcpP, Acyl carrier protein (COG0236): AAV35_RS07305 (WP_008587958.1, 77 aa)
Not found in this genome: AccC (COG0439)

Pathway or system: Fatty acids biosynthesis.
